Vascular smooth muscle contraction - Platalea leucorodia (Eurasian spoonbill)
KEGG pathway plec04270
Organism: Platalea leucorodia (Eurasian spoonbill) (Eukaryotes > Animals > Birds > Pelecaniformes)
The steps and any description are KEGG's general ones. This genome's genes are matched to them by orthology.
Only part of this genome's gene assignments is listed here.
Class: Organismal Systems > Circulatory system

The vascular smooth muscle cell (VSMC) is a highly specialized cell whose principal function is contraction. On contraction, VSMCs shorten, thereby decreasing the diameter of a blood vessel to regulate the blood flow and pressure. The principal mechanisms that regulate the contractile state of VSMCs are changes in cytosolic Ca2+ concentration ([Ca2+]c). In response to vasoconstrictor stimuli, Ca2+ is mobilized from intracellular stores and/or the extracellular space to increase [Ca2+]c in VSMCs. The increase in [Ca2+]c, in turn, activates the Ca2+-CaM-MLCK pathway and stimulates MLC20 phosphorylation, leading to myosin-actin interactions and, hence, the development of contractile force. The sensitivity of contractile myofilaments or MLC20 phosphorylation to Ca2+ can be secondarily modulated by other signaling pathways. During receptor stimulation, the contractile force is greatly enhanced by the inhibition of myosin phosphatase. Rho/Rho kinase, PKC, and arachidonic acid have been proposed to play a pivotal role in this enhancement. The signaling events that mediate relaxation include the removal of a contractile agonist (passive relaxation) and activation of cyclic nucleotide-dependent signaling pathways in the continued presence of a contractile agonist (active relaxation). Active relaxation occurs through the inhibition of both Ca2+ mobilization and myofilament Ca2+ sensitivity in VSMCs.

## Interactions and regulation (reference wiring, genes placed by orthology)
Key: -> activation, -| inhibition, => induced expression, =| repressed expression, --- binding, -+- dissociation, ..> indirect effect, -/- lost interaction, ... state change.
Calcium cation -> CALM2 group (CALM2, CALM1, CALML4, LOC309589203)
L-Noradrenaline -> ADRA1B/ADRA1D
PLA2G12B group (PLA2G12B, PLA2G10, PLA2G12A, PLA2G3, PLA2G1B, PLA2G4A, PLA2G4F, PLA2G6, LOC309598347, LOC309602767, LOC309593038, LOC309593326, LOC309593327, LOC309593499, LOC309593800, LOC309593801, LOC309593802, LOC309593803) -> Arachidonate
Adenosine -> ADORA2A
ADORA2A -> GNAS
PLCB1/PLCB4/PLCB2 -> D-myo-Inositol 1,4,5-trisphosphate; Diacylglycerol
D-myo-Inositol 1,4,5-trisphosphate -> ITPR1/ITPR2
Diacylglycerol -> PRKCB group (PRKCB, PRKCD, PRKCQ, LOC309603889)
PRKCB group -> RAF1
ROCK1 -| PPP1R12A/PPP1R12B
PPP1R12A/PPP1R12B -| MYL6 (dephosphorylation)
3',5'-Cyclic AMP -> PRKACB
PRKACB -| ITPR1/ITPR2

## Genes
PLA2G12B (309590137): secretory phospholipase A2 [K01047; EC 3.1.1.4]
PLA2G10 (309590845): secretory phospholipase A2 [K01047; EC 3.1.1.4]
PLA2G12A (309592420): secretory phospholipase A2 [K01047; EC 3.1.1.4]
PLA2G3 (309596510): secretory phospholipase A2 [K01047; EC 3.1.1.4]
PLA2G1B (309596800): secretory phospholipase A2 [K01047; EC 3.1.1.4]
LOC309598347 (309598347): secretory phospholipase A2 [K01047; EC 3.1.1.4]
LOC309602767 (309602767): secretory phospholipase A2 [K01047; EC 3.1.1.4]
CALM2 (309587772): calmodulin [K02183]
LOC309589203 (309589203): calmodulin [K02183]
CALM1 (309593755): calmodulin [K02183]
CALML4 (309595298): calmodulin [K02183]
ADRA1B (309596385): adrenergic receptor alpha-1B [K04136]
ADRA1D (309592765): adrenergic receptor alpha-1D [K04137]
AGTR1 (309594226): angiotensin II receptor type 1 [K04166]
AVPR1B (309599185): arginine vasopressin receptor 1B [K04227]
ADORA2A (309596448): adenosine receptor A2a [K04266]
PRKACB (309590467): protein kinase A [K04345; EC 2.7.11.11]
RAF1 (309595320): RAF proto-oncogene serine/threonine-protein kinase [K04366; EC 2.7.11.1]
MAPK1 (309596697): mitogen-activated protein kinase 1/3 [K04371; EC 2.7.11.24]
ROCK1 (309592840): Rho-associated protein kinase 1 [K04514; EC 2.7.11.39]
GNAS (309596827): guanine nucleotide-binding protein G(s) subunit alpha [K04632]
CACNA1C (309589318): voltage-dependent calcium channel L type alpha-1C [K04850]
CACNA1D (309594920): voltage-dependent calcium channel L type alpha-1D [K04851]
CACNA1S (309598973): voltage-dependent calcium channel L type alpha-1S [K04857]
ITPR1 (309594964): inositol 1,4,5-triphosphate receptor type 1 [K04958]
ITPR2 (309590038): inositol 1,4,5-triphosphate receptor type 2 [K04959]
PLCB1 (309587557): phosphatidylinositol phospholipase C, beta [K05858; EC 3.1.4.11]
PLCB4 (309587726): phosphatidylinositol phospholipase C, beta [K05858; EC 3.1.4.11]
PLCB2 (309592948): phosphatidylinositol phospholipase C, beta [K05858; EC 3.1.4.11]
PRKCD (309595398): novel protein kinase C delta type [K06068; EC 2.7.11.13]
PPP1R12A (309588673): protein phosphatase 1 regulatory subunit 12A [K06270]
ARHGEF12 (309599391): Rho guanine nucleotide exchange factor 12 [K07532]
PPP1R12B (309599012): protein phosphatase 1 regulatory subunit 12B [K12329]
MYL6 (309600375): myosin light chain 6 [K12751]
PLA2G4A (309590703): cytosolic phospholipase A2 [K16342; EC 3.1.1.4]
LOC309593038 (309593038): cytosolic phospholipase A2 [K16342; EC 3.1.1.4]
LOC309593326 (309593326): cytosolic phospholipase A2 [K16342; EC 3.1.1.4]
LOC309593327 (309593327): cytosolic phospholipase A2 [K16342; EC 3.1.1.4]
PLA2G4F (309593498): cytosolic phospholipase A2 [K16342; EC 3.1.1.4]
LOC309593499 (309593499): cytosolic phospholipase A2 [K16342; EC 3.1.1.4]
LOC309593800 (309593800): cytosolic phospholipase A2 [K16342; EC 3.1.1.4]
LOC309593801 (309593801): cytosolic phospholipase A2 [K16342; EC 3.1.1.4]
LOC309593802 (309593802): cytosolic phospholipase A2 [K16342; EC 3.1.1.4]
LOC309593803 (309593803): cytosolic phospholipase A2 [K16342; EC 3.1.1.4]
PLA2G6 (309588686): calcium-independent phospholipase A2 [K16343; EC 3.1.1.4]
PRKCQ (309589481): novel protein kinase C theta type [K18052; EC 2.7.11.13]
PRKCB (309590903): classical protein kinase C beta type [K19662; EC 2.7.11.13]
LOC309603889 (309603889): classical protein kinase C gamma type [K19663; EC 2.7.11.13]
